Organism: Ceratophyllum demersum
Source: MapMan bin assignment (PLAZA 5.0)

UPS2-Mdm35 phospholipid complex (2):
CDE06G2239, CDE07G1700

MapMan bin: Lipid metabolism > glycerolipid biosynthesis > phosphatidylethanolamine > mitochondrial phosphatidylserine decarboxylation pathway > phosphatidylserine-transfer-dependent route
Identifier: 5.2.4.3.1
Parent bin: Lipid metabolism > glycerolipid biosynthesis > phosphatidylethanolamine > mitochondrial phosphatidylserine decarboxylation pathway
Child terms with annotated genes: Lipid metabolism > glycerolipid biosynthesis > phosphatidylethanolamine > mitochondrial phosphatidylserine decarboxylation pathway > phosphatidylserine-transfer-dependent route > UPS2-Mdm35 phospholipid transfer complex (2)
